photorespiration III in Roseitalea porphyridii
Subsystem of Roseitalea-porphyridii (paromita98/RECONSTRUCTION-OF-GENOME-SCALE-METABOLIC-MODEL), a genome-scale metabolic model of Roseitalea porphyridii. It holds 8 reactions and 5 genes.

1. Glycolate:NAD+ oxidoreductase (rxn00512_c0), EC 1.1.1.26
   NAD + Glycolate -> H+ + Glyoxalate + NADH  (cytosol)
   Genes: NZ_CP036532_1_685744_686721

2. L-Serine:glyoxylate aminotransferase (rxn00424_c0), EC 2.6.1.45
   Glyoxalate + L-Serine <-> Glycine + Hydroxypyruvate  (cytosol)

3. 5,10-Methylenetetrahydrofolate:glycine hydroxymethyltransferase (rxn00692_c0), EC 2.1.2.1
   H2O + Glycine + 5-10-Methylenetetrahydrofolate <-> L-Serine + Tetrahydrofolate  (cytosol)
   Genes: NZ_CP036532_1_1422956_1424215

4. 5,10-methylenetetrahydromethanopterin:glycine hydroxymethyltransferase (rxn15964_c0), EC 2.1.2.1
   L-Serine + H4MPT -> H2O + Glycine + 5,10-Methylenetetrahydromethanopterin  (cytosol)
   Genes: NZ_CP036532_1_1422956_1424215 Closed in the default model.

5. D-Glycerate:NAD+ 2-oxidoreductase (rxn01011_c0), EC 1.1.1.26
   NAD + Glycerate <-> H+ + NADH + Hydroxypyruvate  (cytosol)
   Genes: NZ_CP036532_1_685744_686721

6. ATP:(R)-glycerate 2-phosphotransferase (rxn08647_c0), EC 2.7.1.165
   ATP + Glycerate -> H+ + ADP + 2-Phospho-D-glycerate  (cytosol)
   Genes: NZ_CP036532_1_2638865_2637639

7. Glycolate oxidase (rxn08655_c0), EC 1.1.99.14
   Glycolate + Ubiquinone-8 -> Glyoxalate + Ubiquinol-8  (cytosol)
   Genes: NZ_CP036532_1_492710_491442 and NZ_CP036532_1_495820_494390

8. Glycolate:(FAD) 2-oxidoreductase (rxn11933_c0), EC 1.1.99.14
   H+ + FAD + Glycolate -> Glyoxalate + FADH2  (cytosol)
   Genes: NZ_CP036532_1_492710_491442 and NZ_CP036532_1_495820_494390

Genes: NZ_CP036532_1_685744_686721, NZ_CP036532_1_1422956_1424215, NZ_CP036532_1_2638865_2637639, NZ_CP036532_1_492710_491442, NZ_CP036532_1_495820_494390